2-deoxy-D-ribose 1-phosphate degradation in Mus spicilegus

Class: Carbohydrate degradation. Proteins placed by automatic annotation (unreviewed entries).

Sub-pathway: D-glyceraldehyde 3-phosphate and acetaldehyde from 2-deoxy-alpha-D-ribose 1-phosphate
Step 2 of 2: deoxyribose-phosphate aldolase (EC 4.1.2.4). Genes: ENSMSIG00000017626.1 (A0A8C6HEK9)
  2-deoxy-D-ribose 5-phosphate = D-glyceraldehyde 3-phosphate + acetaldehyde [RHEA:12821]
